MapMan bin: Photosynthesis > photophosphorylation > chlororespiration > NADH dehydrogenase-like (NDH) complex > assembly and maintenance > assembly factor (CRR41)
Species: Glycine max
Database: MapMan bin assignment (PLAZA 5.0)
Identifier: 1.1.8.1.6.8
Parent bin: Photosynthesis > photophosphorylation > chlororespiration > NADH dehydrogenase-like (NDH) complex > assembly and maintenance

Genes assigned to this bin (2):
- LOC100804209 (uncharacterized LOC100804209)
- LOC100811126 (uncharacterized LOC100811126)
